Nucleotide metabolism > purines > catabolism > guanosine deaminase (GSDA)
Utricularia gibba, MapMan bin assignment (PLAZA 5.0)

Identifier: 6.1.5.2
Parent bin: Nucleotide metabolism > purines > catabolism

Genes assigned to this bin (1):
- unitig_52.g17109
